Organism: Aureobasidium namibiae CBS 147.97. Proteins placed by automatic annotation (unreviewed entries).

Sub-pathway: L-histidine from 5-phospho-alpha-D-ribose 1-diphosphate
Step 1 of 9: ATP phosphoribosyltransferase (EC 2.4.2.17). Genes: M436DRAFT_79086 (A0A074WW98)
  1-(5-phospho-beta-D-ribosyl)-ATP + diphosphate = 5-phospho-alpha-D-ribose 1-diphosphate + ATP [RHEA:18473]
Step 3 of 9: phosphoribosyl-AMP cyclohydrolase (EC 3.5.4.19); phosphoribosyl-ATP diphosphatase (EC 3.6.1.31); histidinol dehydrogenase (EC 1.1.1.23). Genes: M436DRAFT_43722 (A0A074WN37)
  1-(5-phospho-beta-D-ribosyl)-5'-AMP + H2O = 1-(5-phospho-beta-D-ribosyl)-5-[(5-phospho-beta-D-ribosylamino)methylideneamino]imidazole-4-carboxamide [RHEA:20049]
  1-(5-phospho-beta-D-ribosyl)-ATP + H2O = 1-(5-phospho-beta-D-ribosyl)-5'-AMP + diphosphate + H(+) [RHEA:22828]
  L-histidinol + 2 NAD(+) + H2O = L-histidine + 2 NADH + 3 H(+) [RHEA:20641]
Step 4 of 9: 1-(5-phosphoribosyl)-5-[(5-phosphoribosylamino)methylideneamino]imidazole-4-carboxamide isomerase (EC 5.3.1.16). Genes: M436DRAFT_65734 (A0A074WD62)
  1-(5-phospho-beta-D-ribosyl)-5-[(5-phospho-beta-D-ribosylamino)methylideneamino]imidazole-4-carboxamide = 5-[(5-phospho-1-deoxy-D-ribulos-1-ylimino)methylamino]-1-(5-phospho-beta-D-ribosyl)imidazole-4-carboxamide [RHEA:15469]
Step 5 of 9: imidazole glycerol-phosphate synthase (EC 4.3.2.10); glutaminase (EC 3.5.1.2). Genes: M436DRAFT_49823 (A0A074XBZ9)
  5-[(5-phospho-1-deoxy-D-ribulos-1-ylimino)methylamino]-1-(5-phospho-beta-D-ribosyl)imidazole-4-carboxamide + L-glutamine = D-erythro-1-(imidazol-4-yl)glycerol 3-phosphate + 5-amino-1-(5-phospho-beta-D-ribosyl)imidazole-4-carboxamide + L-glutamate + H(+) [RHEA:24793]
  L-glutamine + H2O = L-glutamate + NH4(+) [RHEA:15889]
Step 6 of 9: imidazoleglycerol-phosphate dehydratase (EC 4.2.1.19). Genes: M436DRAFT_65865 (A0A074WHH1)
  D-erythro-1-(imidazol-4-yl)glycerol 3-phosphate = 3-(imidazol-4-yl)-2-oxopropyl phosphate + H2O [RHEA:11040]
Step 8 of 9: histidinol-phosphatase (EC 3.1.3.15). Genes: M436DRAFT_72063 (A0A074WVA4)
  L-histidinol phosphate + H2O = L-histidinol + phosphate [RHEA:14465]

Pathway: L-histidine biosynthesis (amino-acid biosynthesis) in Aureobasidium namibiae CBS 147.97.
